(R)-mevalonate biosynthesis in Phtheirospermum japonicum

Class: Metabolic intermediate biosynthesis. Proteins placed by automatic annotation (unreviewed entries).

Sub-pathway: (R)-mevalonate from acetyl-CoA
Step 2 of 3: hydroxymethylglutaryl-CoA synthase (EC 2.3.3.10). Genes: PHJA_001920300 (A0A830CHP2)
  acetoacetyl-CoA + acetyl-CoA + H2O = (3S)-3-hydroxy-3-methylglutaryl-CoA + CoA + H(+) [RHEA:10188]
Step 3 of 3: hydroxymethylglutaryl-CoA reductase (NADPH) (EC 1.1.1.34). Genes: PHJA_000862800 (A0A830BYT4), PHJA_002169500 (A0A830CVN2), PHJA_002327900 (A0A830CW71)
  (R)-mevalonate + 2 NADP(+) + CoA = (3S)-3-hydroxy-3-methylglutaryl-CoA + 2 NADPH + 2 H(+) [RHEA:15989]

Not placed at a step:
Other members. Genes: PHJA_002219600 (A0A830CN61)
